Organism: Citrus clementina
Source: MapMan bin assignment (PLAZA 5.0)

Genes assigned to this bin (2):
- LOC18035681 (DDT domain-containing protein PTM)
- LOC18053146 (DDT domain-containing protein PTM)

MapMan bin: Chromatin organisation > nucleosome remodeling > ISWI chromatin remodeling complexes > ISWI-CDM complex > component DDP
Identifier: 12.4.2.2.1
Parent bin: Chromatin organisation > nucleosome remodeling > ISWI chromatin remodeling complexes > ISWI-CDM complex
